Prephenate biosynthesis in Heliorestis convoluta

Class: Metabolic intermediate biosynthesis. Proteins placed by automatic annotation (unreviewed entries).

Sub-pathway: prephenate from chorismate
Step 1 of 1: chorismate mutase (EC 5.4.99.5). Genes: aroH (FTV88_3353, A0A5Q2N359)
  chorismate = prephenate [RHEA:13897]
